# LOC104118239 targets

Organism: Nicotiana tomentosiformis
Source: PlantRegMap

Genes with the motif in their promoter (416):
LOC104084475, LOC104084528, LOC104084548, LOC104084559, LOC104084639, LOC104084650, LOC104084669, LOC104084865, LOC104084917, LOC104084950, LOC104084966, LOC104084994, LOC104085124, LOC104085161, LOC104085235, LOC104085238, LOC104085289, LOC104085354, LOC104085503, LOC104085660, LOC104085712, LOC104085798, LOC104085947, LOC104086036, LOC104086196,
LOC104086376, LOC104086453, LOC104086514, LOC104086579, LOC104086665, LOC104086719, LOC104086781, LOC104086812, LOC104086894, LOC104087111, LOC104087142, LOC104087193, LOC104087241, LOC104087268, LOC104087292, LOC104087493, LOC104087606, LOC104087645, LOC104087663, LOC104087666, LOC104087716, LOC104087776, LOC104087871, LOC104087938, LOC104087987,
LOC104088074, LOC104088099, LOC104088155, LOC104088341, LOC104088350, LOC104088362, LOC104088667, LOC104088668, LOC104088726, LOC104088941, LOC104089129, LOC104089253, LOC104089323, LOC104089329, LOC104089344, LOC104089806, LOC104089823, LOC104089893, LOC104089970, LOC104090012, LOC104090779, LOC104090793, LOC104090840, LOC104090857, LOC104090924,
LOC104090982, LOC104091026, LOC104091082, LOC104091174, LOC104091223, LOC104091243, LOC104091268, LOC104091384, LOC104091463, LOC104091520, LOC104091734, LOC104091741, LOC104091852, LOC104091946, LOC104092003, LOC104092113, LOC104092380, LOC104092399, LOC104092465, LOC104092518, LOC104092589, LOC104092654, LOC104092735, LOC104092801, LOC104092969,
LOC104092993, LOC104093140, LOC104093435, LOC104093466, LOC104093533, LOC104093710, LOC104093717, LOC104093736, LOC104093764, LOC104093849, LOC104094013, LOC104094024, LOC104094091, LOC104094139, LOC104094269, LOC104094571, LOC104094650, LOC104094717, LOC104094803, LOC104094877, LOC104094952, LOC104094987, LOC104095046, LOC104095079, LOC104095083,
LOC104095422, LOC104095518, LOC104095617, LOC104095917, LOC104096104, LOC104096113, LOC104096154, LOC104096327, LOC104096534, LOC104096848, LOC104096993, LOC104097065, LOC104097114, LOC104097143, LOC104097161, LOC104097222, LOC104097236, LOC104097452, LOC104097467, LOC104097580, LOC104097651, LOC104097760, LOC104097803, LOC104097865, LOC104097925,
LOC104098186, LOC104098254, LOC104098322, LOC104098381, LOC104098512, LOC104098525, LOC104098640, LOC104098739, LOC104098749, LOC104098750, LOC104098790, LOC104098996, LOC104099130, LOC104099249, LOC104099376, LOC104099416, LOC104099544, LOC104099733, LOC104099783, LOC104100087, LOC104100100, LOC104100201, LOC104100242, LOC104100311, LOC104100426,
LOC104100542, LOC104100672, LOC104100821, LOC104100823, LOC104100829, LOC104100910, LOC104100988, LOC104101023, LOC104101207, LOC104101295, LOC104101324, LOC104101377, LOC104101457, LOC104101536, LOC104101602, LOC104101723, LOC104101724, LOC104101816, LOC104101913, LOC104101963, LOC104101987, LOC104102020, LOC104102221, LOC104102319, LOC104102417,
LOC104102555, LOC104102583, LOC104102652, LOC104102765, LOC104102805, LOC104102809, LOC104102873, LOC104102909, LOC104102935, LOC104103000, LOC104103013, LOC104103028, LOC104103040, LOC104103112, LOC104103187, LOC104103330, LOC104103342, LOC104103345, LOC104103363, LOC104103434, LOC104103541, LOC104103649, LOC104103675, LOC104103705, LOC104103721,
LOC104103904, LOC104104193, LOC104104342, LOC104104477, LOC104104722, LOC104104982, LOC104105074, LOC104105161, LOC104105217, LOC104105259, LOC104105375, LOC104105476, LOC104105568, LOC104105575, LOC104105743, LOC104105771, LOC104105790, LOC104105791, LOC104105955, LOC104105995, LOC104106017, LOC104106019, LOC104106089, LOC104106212, LOC104106301,
LOC104106607, LOC104106682, LOC104106714, LOC104106769, LOC104106802, LOC104106896, LOC104106909, LOC104106957, LOC104107002, LOC104107012, LOC104107083, LOC104107084, LOC104107130, LOC104107132, LOC104107271, LOC104107355, LOC104107462, LOC104107920, LOC104108216, LOC104108246, LOC104108375, LOC104108385, LOC104108486, LOC104108637, LOC104108779,
LOC104108810, LOC104108834, LOC104109050, LOC104109141, LOC104109239, LOC104109251, LOC104109341, LOC104109401, LOC104109463, LOC104109499, LOC104109626, LOC104109684, LOC104109728, LOC104109874, LOC104109924, LOC104109931, LOC104109954, LOC104110255, LOC104110559, LOC104110599, LOC104110684, LOC104110713, LOC104110772, LOC104110887, LOC104111176,
LOC104111183, LOC104111221, LOC104111239, LOC104111396, LOC104111480, LOC104111537, LOC104111655, LOC104111790, LOC104111926, LOC104111949, LOC104112099, LOC104112205, LOC104112265, LOC104112288, LOC104112380, LOC104112516, LOC104112829, LOC104112859, LOC104112974, LOC104113043, LOC104113093, LOC104113142, LOC104113377, LOC104113414, LOC104113416,
LOC104113558, LOC104113728, LOC104113812, LOC104113836, LOC104113848, LOC104113869, LOC104113917, LOC104114038, LOC104114219, LOC104114370, LOC104114371, LOC104114570, LOC104114583, LOC104114600, LOC104114825, LOC104114896, LOC104114977, LOC104115026, LOC104115100, LOC104115130, LOC104115156, LOC104115184, LOC104115207, LOC104115311, LOC104115351,
LOC104115642, LOC104115740, LOC104116000, LOC104116088, LOC104116230, LOC104116283, LOC104116441, LOC104116604, LOC104116662, LOC104116829, LOC104117031, LOC104117083, LOC104117117, LOC104117124, LOC104117149, LOC104117170, LOC104117575, LOC104117678, LOC104117694, LOC104117724, LOC104117747, LOC104117748, LOC104118032, LOC104118289, LOC104118298,
LOC104118303, LOC104118329, LOC104118521, LOC104118712, LOC104118809, LOC104118854, LOC104119015, LOC104119077, LOC104119095, LOC104119120, LOC104119181, LOC104119295, LOC104119392, LOC104119730, LOC104119789, LOC104119921, LOC104120063, LOC104120218, LOC104120257, LOC104120277, LOC104120346, LOC104120377, LOC104120395, LOC104120494, LOC104120520,
LOC104120624, LOC104120709, LOC104120743, LOC104120757, LOC104120767, LOC104120935, LOC104121157, LOC104121219, LOC104121557, LOC104121605, LOC104121692, rpl16, TRNAA-AGC, TRNAK-UUU, TRNAL-AAG, TRNAV-CAC
